Purine salvage in Acaryochloris marina MBIC11017

Genome GCF_000018105.1 (Cyanobacteriota); 3 of 5 orthologous groups present.

- XapA, Purine nucleoside phosphorylase (COG0005; EC 2.4.2.1): AM1_RS02705 (WP_012161264.1, 290 aa)
- Apt, Adenine/guanine phosphoribosyltransferases (COG0503; EC 2.4.2.7): AM1_RS13355 (WP_012163376.1, 170 aa)
- Hpt1, Hypoxanthine phosphoribosyltransferase (COG2236; EC  2.4.2.8;EC 2.4.2.22): AM1_RS23580 (WP_012165428.1, 181 aa)
Not found in this genome: DeoD (COG0813), HptA (COG0634)
